Glyoxylate and dicarboxylate metabolism - Mucilaginibacter celer
KEGG pathway muh00630
Organism: Mucilaginibacter celer (Prokaryotes > Bacteria > Bacteroidota > Mucilaginibacter)
Derived from the reference map by orthology, which does not show that the pathway is active here.
Class: Metabolism > Carbohydrate metabolism

## Propanoyl-CoA metabolism, propanoyl-CoA => succinyl-CoA (module M00741, partly present)
Step 1: Propanoyl-CoA => (S)-Methylmalonyl-CoA. ATP + Propanoyl-CoA + HCO3- <=> ADP + Orthophosphate + (S)-Methylmalonyl-CoA (R01859, EC 6.4.1.3). Catalysed by propionyl-CoA carboxylase beta subunit: HYN43_028300.
Step 2: (S)-Methylmalonyl-CoA => (R)-Methylmalonyl-CoA. (R)-Methylmalonyl-CoA <=> (S)-Methylmalonyl-CoA (R02765, EC 5.1.99.1). Catalysed by methylmalonyl-CoA/ethylmalonyl-CoA epimerase: mce (HYN43_012600).
Step 3: (R)-Methylmalonyl-CoA <=> Succinyl-CoA (R00833, EC 5.4.99.2). Catalysed by methylmalonyl-CoA mutase, N-terminal domain: HYN43_030065; methylmalonyl-CoA mutase, C-terminal domain: HYN43_024960.

## Further reactions
Acetyl-CoA => Acetoacetyl-CoA. 2 Acetyl-CoA <=> CoA + Acetoacetyl-CoA (R00238, EC 2.3.1.9). Catalysed by acetyl-CoA C-acetyltransferase: HYN43_013455.
(2S)-Ethylmalonyl-CoA <=> (2R)-Ethylmalonyl-CoA (R09979, EC 5.1.99.1). Catalysed by methylmalonyl-CoA/ethylmalonyl-CoA epimerase: mce.
2-Phosphoglycolate => Glycolate. 2-Phosphoglycolate + H2O <=> Glycolate + Orthophosphate (R01334, EC 3.1.3.18). Catalysed by phosphoglycolate phosphatase: HYN43_011935, HYN43_006985.
Hydrogen peroxide => Oxygen. 2 Hydrogen peroxide <=> Oxygen + 2 H2O (R00009, EC 1.11.1.6). Catalysed by catalase: HYN43_029470, HYN43_021300.
Glycine => L-Serine. 5,10-Methylenetetrahydrofolate + Glycine + H2O <=> Tetrahydrofolate + L-Serine (R00945, EC 2.1.2.1). Catalysed by glycine hydroxymethyltransferase: HYN43_020220.
Glycine => Ammonia. Glycine + Tetrahydrofolate + NAD+ <=> 5,10-Methylenetetrahydrofolate + Ammonia + CO2 + NADH + H+ (R01221, EC 1.4.1.27). Catalysed by glycine cleavage system P protein (glycine dehydrogenase): gcvP (HYN43_029720); dihydrolipoyl dehydrogenase: lpdA (HYN43_019585), lpdA (HYN43_015660), lpdA (HYN43_002825); glycine cleavage system T protein (aminomethyltransferase): gcvT (HYN43_024950); glycine cleavage system H protein: gcvH (HYN43_024745).
Acetyl-CoA + Oxaloacetate <=> Citrate. Citrate + CoA <=> Acetyl-CoA + H2O + Oxaloacetate (R00351, EC 2.3.3.1). Catalysed by citrate synthase: HYN43_005305.
Citrate <=> cis-Aconitate. Citrate <=> cis-Aconitate + H2O (R01325, EC 4.2.1.3). Catalysed by aconitate hydratase: HYN43_020380.
cis-Aconitate <=> Isocitrate. Isocitrate <=> cis-Aconitate + H2O (R01900, EC 4.2.1.3). Catalysed by aconitate hydratase: HYN43_020380.
L-Glutamate => L-Glutamine. ATP + L-Glutamate + Ammonia <=> ADP + Orthophosphate + L-Glutamine (R00253, EC 6.3.1.2). Catalysed by glutamine synthetase: HYN43_004800, HYN43_004815, HYN43_015640.
Hydroxypyruvate <=> 2-Hydroxy-3-oxopropanoate (R01394, EC 5.3.1.22). Catalysed by hydroxypyruvate isomerase: HYN43_013725, HYN43_005605.
Acetate => Acetyl-CoA. ATP + Acetate + CoA <=> AMP + Diphosphate + Acetyl-CoA (R00235, EC 6.2.1.1). Catalysed by acetyl-CoA synthetase: acs (HYN43_021770).
4-Hydroxy-2-oxoglutarate <=> Pyruvate + Glyoxylate (R00470, EC 4.1.3.42). Catalysed by 2-dehydro-3-deoxyphosphogluconate aldolase / (4S)-4-hydroxy-2-oxoglutarate aldolase: HYN43_009160.
N-Formylderivatives => Formate. 10-Formyltetrahydrofolate + H2O <=> Formate + Tetrahydrofolate (R00944, EC 3.5.1.10). Catalysed by formyltetrahydrofolate deformylase: purU (HYN43_000815).

## Modules complete in this genome
Glycine cleavage system (M00621)
